Pathway: Lysine degradation - Solwaraspora sp. WMMA2056
KEGG pathway solw00310
Organism: Solwaraspora sp. WMMA2056
Genes are placed on KEGG's reference pathway by orthology. The organism may not use every step.
Only part of this genome's gene assignments is listed here.
Class: Metabolism > Amino acid metabolism

[Reactions]
Enzyme N6-(dihydrolipoyl)lysine => Enzyme N6-(lipoyl)lysine. Enzyme N6-(dihydrolipoyl)lysine + NAD+ <=> Enzyme N6-(lipoyl)lysine + NADH + H+ (R07618, EC 1.8.1.4). Catalysed by dihydrolipoyl dehydrogenase: lpdA (O7608_15075).
